L-leucine degradation in Columba livia

Class: Amino-acid degradation. Proteins placed by automatic annotation (unreviewed entries).

Sub-pathway: (S)-3-hydroxy-3-methylglutaryl-CoA from 3-isovaleryl-CoA
Step 1 of 3: isovaleryl-CoA dehydrogenase (EC 1.3.8.4); short-chain acyl-CoA dehydrogenase (EC 1.3.8.1). Genes: IVD (A306_00012029, A0A2I0LQ63)
  3-methylbutanoyl-CoA + oxidized [electron-transfer flavoprotein] + H(+) = 3-methylbut-2-enoyl-CoA + reduced [electron-transfer flavoprotein] [RHEA:12276]
  hexanoyl-CoA + oxidized [electron-transfer flavoprotein] + H(+) = (2E)-hexenoyl-CoA + reduced [electron-transfer flavoprotein] [RHEA:43464]
  butanoyl-CoA + oxidized [electron-transfer flavoprotein] + H(+) = (2E)-butenoyl-CoA + reduced [electron-transfer flavoprotein] [RHEA:24004]
  pentanoyl-CoA + oxidized [electron-transfer flavoprotein] + H(+) = (2E)-pentenoyl-CoA + reduced [electron-transfer flavoprotein] [RHEA:43456]
Step 2 of 3: methylcrotonoyl-CoA carboxylase (EC 6.4.1.4). Genes: MCCC2 (A306_00009886, A0A2I0M5G1)
  3-methylbut-2-enoyl-CoA + hydrogencarbonate + ATP = 3-methyl-(2E)-glutaconyl-CoA + ADP + phosphate + H(+) [RHEA:13589]
